Glycolysis / Gluconeogenesis in Methylohalobius crimeensis 10Ki
Subsystem of EMBL GEMs Methylohalobius crimeensis 10Ki, a genome-scale metabolic model of Methylohalobius crimeensis 10Ki. It holds 19 reactions and 30 genes.
The model file names no subsystems; reactions are grouped by the subsystem or pathway that their identifiers have in BiGG, VMH, KEGG or MetaCyc, so a group may be only a fragment of its pathway.

1. Enolase (ENO), EC 4.2.1.11
   D-Glycerate 2-phosphate <-> H2O + Phosphoenolpyruvate  (cytosol)
   Genes: WP_022948782.1

2. Pyruvate kinase (PYK), EC 2.7.1.40
   ADP + H+ + Phosphoenolpyruvate -> ATP + Pyruvate  (cytosol)
   Genes: WP_022949029.1 or WP_026596467.1

3. Pyruvate dehydrogenase (PDH), EC 2.3.1.12
   CoA + NAD+ + Pyruvate -> Acetyl-CoA + CO2 + NADH  (cytosol)
   Genes: WP_026596507.1 and WP_040574918.1 and WP_051149774.1

4. Phosphoenolpyruvate synthase (PPS), EC 2.7.9.2
   ATP + H2O + Pyruvate -> AMP + 2 H+ + Phosphoenolpyruvate + Phosphate  (cytosol)
   Genes: WP_022949066.1

5. Hexokinase (D-glucose:ATP) (HEX1), EC 2.7.1.2
   ATP + D-Glucose -> ADP + D-Glucose 6-phosphate + H+  (cytosol)
   Genes: WP_022947569.1

6. Glucose-6-phosphate isomerase (PGI), EC 5.3.1.9
   D-Glucose 6-phosphate <-> D-Fructose 6-phosphate  (cytosol)
   Genes: WP_022949301.1

7. Phosphofructokinase (PFK), EC 2.7.1.11
   ATP + D-Fructose 6-phosphate -> ADP + D-Fructose 1,6-bisphosphate + H+  (cytosol)
   Genes: WP_022948636.1

8. Fructose-bisphosphate aldolase (FBA), EC 4.1.2.13
   D-Fructose 1,6-bisphosphate <-> Dihydroxyacetone phosphate + Glyceraldehyde 3-phosphate  (cytosol)
   Genes: WP_022949024.1

9. Triose-phosphate isomerase (TPI), EC 5.3.1.1
   Dihydroxyacetone phosphate <-> Glyceraldehyde 3-phosphate  (cytosol)
   Genes: WP_022949928.1

10. Glyceraldehyde-3-phosphate dehydrogenase (GAPD), EC 1.2.1.59
   Glyceraldehyde 3-phosphate + NAD+ + Phosphate <-> 3-Phospho-D-glyceroyl phosphate + H+ + NADH  (cytosol)
   Genes: WP_022949030.1

11. Phosphoglycerate kinase (PGK), EC 2.7.2.3
   3-Phospho-D-glycerate + ATP <-> 3-Phospho-D-glyceroyl phosphate + ADP  (cytosol)
   Genes: WP_022948051.1

12. Fructose-bisphosphatase (FBP), EC 3.1.3.11
   D-Fructose 1,6-bisphosphate + H2O -> D-Fructose 6-phosphate + Phosphate  (cytosol)
   Genes: WP_022949028.1

13. Phosphoglycerate mutase (PGM), EC 5.4.2.12
   D-Glycerate 2-phosphate <-> 3-Phospho-D-glycerate  (cytosol)
   Genes: WP_022947624.1 or WP_022948282.1

14. 1,4-alpha-glucan branching enzyme (glycogen -> bglycogen) (GLBRAN2), EC 2.4.1.18
   Glycogen -> Branching glycogen  (cytosol)
   Genes: WP_040574664.1

15. Glycogen phosphorylase (GLCP2), EC 2.4.1.1
   Branching glycogen + Phosphate -> D-Glucose 1-phosphate  (cytosol)
   Genes: WP_022949698.1 or WP_022950150.1

16. Glucose-1-phosphate adenylyltransferase (GLGC), EC 2.7.7.27
   ATP + D-Glucose 1-phosphate + H+ -> ADPglucose + Diphosphate  (cytosol)
   Genes: WP_022947978.1 or WP_022948253.1 or WP_022948699.1

17. Glycogen synthase (ADPGlc) (GLCS1), EC 2.4.1.21
   ADPglucose -> ADP + Glycogen + H+  (cytosol)
   Genes: WP_022947976.1 or WP_084684860.1

18. Glycogen phosphorylase (GLCP)
   Glycogen + Phosphate -> D-Glucose 1-phosphate  (cytosol)
   Genes: WP_022946994.1 or WP_022948155.1 or WP_022949247.1 or WP_022949698.1 or WP_022950150.1 or WP_040574664.1 or WP_084684993.1

19. Glycogen debranching enzyme (bglycogen -> glycogen) (GLDBRAN2), EC 2.4.1.18
   Branching glycogen -> Glycogen  (cytosol)
   Genes: WP_022948252.1

Genes: WP_022948782.1, WP_022949024.1, WP_022949028.1, WP_022949030.1, WP_040574664.1, WP_022946994.1, WP_022948155.1, WP_022949247.1, WP_022949698.1, WP_022950150.1, WP_084684993.1, WP_022947976.1, WP_084684860.1, WP_022948252.1, WP_022947978.1, WP_022948253.1, WP_022948699.1, WP_022947569.1, WP_026596507.1, WP_040574918.1, WP_051149774.1, WP_022948636.1, WP_022949301.1, WP_022948051.1, WP_022947624.1, WP_022948282.1, WP_022949066.1, WP_022949029.1, WP_026596467.1, WP_022949928.1